Fatty acid synthesis in Eremococcus coleocola ACS 139 V Col8
Subsystem of AGORA2 Eremococcus coleocola ACS 139 V Col8, a genome-scale metabolic model of Eremococcus coleocola ACS 139 V Col8, version 2.01. It holds 82 reactions and 9 genes.

1. 3-oxoacyl-[acyl-carrier-protein] reductase (n-C10:0) (3OAR100), EC 1.1.1.100
   3-Oxodecanoyl-[acyl-carrier protein] + H+ + NADPH <-> (R)-3-Hydroxydecanoyl-[acyl-carrier protein] + NADP+  (cytosol)
   Genes: HMPREF9257_RS01775 or HMPREF9257_RS07050 or HMPREF9257_RS00665
   MetaNetX MNXR68183

2. 10-methyl-3-oxo-undecanoyl-ACPNADP+ oxidoreductase (3OAR10M11), EC 1.1.1.100
   10-methyl-3-oxo-undecanoyl-ACP + H+ + NADPH <-> 10-methyl-3-hydroxy-undecanoyl-ACP + NADP+  (cytosol)
   Genes: HMPREF9257_RS00665 or HMPREF9257_RS07050 or HMPREF9257_RS01775
   MetaNetX MNXR27696

3. 3-oxoacyl-[acyl-carrier-protein] reductase (n-C12:0) (3OAR120), EC 1.1.1.100
   3-Oxododecanoyl-[acyl-carrier protein] + H+ + NADPH <-> (R)-3-Hydroxydodecanoyl-[acyl-carrier protein] + NADP+  (cytosol)
   Genes: HMPREF9257_RS01775 or HMPREF9257_RS07050 or HMPREF9257_RS00665
   MetaNetX MNXR68184

4. 12-methyl-3-oxo-tridecanoyl-ACPNADP+ oxidoreductase (3OAR12M13), EC 1.1.1.100
   12-methyl-3-oxo-tridecanoyl-ACP + H+ + NADPH <-> 12-methyl-3-hydroxy-tridecanoyl-ACP + NADP+  (cytosol)
   Genes: HMPREF9257_RS01775 or HMPREF9257_RS00665 or HMPREF9257_RS07050
   MetaNetX MNXR27700

5. 3-oxoacyl-[acyl-carrier-protein] reductase (n-C14:0) (3OAR140), EC 1.1.1.100
   3-Oxotetradecanoyl-[acyl-carrier protein] + H+ + NADPH <-> (R)-3-Hydroxytetradecanoyl-[acyl-carrier protein] + NADP+  (cytosol)
   Genes: HMPREF9257_RS01775 or HMPREF9257_RS00665 or HMPREF9257_RS07050
   MetaNetX MNXR68185

6. 14-methyl-3-oxo-pentadecanoyl-ACPNADP+ oxidoreductase (3OAR14M15), EC 1.1.1.100
   14-methyl-3-oxo-pentadecanoyl-ACP + H+ + NADPH <-> 14-methyl-3-hydroxy-pentadecanoyl-ACP + NADP+  (cytosol)
   Genes: HMPREF9257_RS01775 or HMPREF9257_RS00665 or HMPREF9257_RS07050
   MetaNetX MNXR27704

7. 3-oxoacyl-[acyl-carrier-protein] reductase (n-C16:0) (3OAR160), EC 1.1.1.100
   3-Oxohexadecanoyl-[acyl-carrier protein] + H+ + NADPH <-> R-3-hydroxypalmitoyl-[acyl-carrier protein] + NADP+  (cytosol)
   Genes: HMPREF9257_RS01775 or HMPREF9257_RS00665 or HMPREF9257_RS07050
   MetaNetX MNXR68186

8. 3-oxoacyl-[acyl-carrier-protein] reductase (n-C18:0) (3OAR180), EC 1.1.1.100
   3-Oxooctadecanoyl-[acyl-carrier protein] + H+ + NADPH <-> (R)-3-Hydroxyoctadecanoyl-[acyl-carrier protein] + NADP+  (cytosol)
   Genes: HMPREF9257_RS01775 or HMPREF9257_RS07050 or HMPREF9257_RS00665
   MetaNetX MNXR27735

9. 4-methyl-3-oxo-pentanoyl-ACPNADP+ oxidoreductase (3OAR4M5), EC 1.1.1.100
   4-methyl-3-oxo-pentanoyl-ACP + H+ + NADPH <-> 4-methyl-3-hydroxy-pentanoyl-ACP + NADP+  (cytosol)
   Genes: HMPREF9257_RS00665 or HMPREF9257_RS07050 or HMPREF9257_RS01775
   MetaNetX MNXR27684

10. 3-oxoacyl-[acyl-carrier-protein] reductase (n-C6:0) (3OAR60), EC 1.1.1.100
   3-Oxohexanoyl-[acyl-carrier protein] + H+ + NADPH <-> (R)-3-Hydroxyhexanoyl-[acyl-carrier protein] + NADP+  (cytosol)
   Genes: HMPREF9257_RS07050 or HMPREF9257_RS00665 or HMPREF9257_RS01775
   MetaNetX MNXR68190

11. 6-methyl-3-oxo-heptanoyl-ACPNADP+ oxidoreductase (3OAR6M7), EC 1.1.1.100
   6-methyl-3-oxo-heptanoyl-ACP + H+ + NADPH <-> 6-methyl-3-hydroxy-heptanoyl-ACP + NADP+  (cytosol)
   Genes: HMPREF9257_RS07050 or HMPREF9257_RS00665 or HMPREF9257_RS01775
   MetaNetX MNXR27688

12. 3-oxoacyl-[acyl-carrier-protein] reductase (n-C8:0) (3OAR80), EC 1.1.1.100
   3-Oxooctanoyl-[acyl-carrier protein] + H+ + NADPH <-> (R)-3-Hydroxyoctanoyl-[acyl-carrier protein] + NADP+  (cytosol)
   Genes: HMPREF9257_RS01775 or HMPREF9257_RS07050 or HMPREF9257_RS00665
   MetaNetX MNXR68191

13. 8-methyl-3-oxo-nonanoyl-ACPNADP+ oxidoreductase (3OAR8M9), EC 1.1.1.100
   8-methyl-3-oxo-nonanoyl-ACP + H+ + NADPH <-> 8-methyl-3-hydroxy-nonanoyl-ACP + NADP+  (cytosol)
   Genes: HMPREF9257_RS00665 or HMPREF9257_RS07050 or HMPREF9257_RS01775
   MetaNetX MNXR27692

14. 3-hydroxyacyl-CoA dehydratase (3-hydroxyisobutyryl-CoA) (ECOAH12), EC 4.2.1.17
   2-Methylprop-2-enoyl-CoA + H2O -> (S)-3-Hydroxyisobutyryl-CoA  (cytosol)
   Genes: HMPREF9257_RS07145 or HMPREF9257_RS08010 or HMPREF9257_RS07170
   MetaNetX MNXR32870

15. 3-hydroxyacyl-CoA ((R)-3-hydroxybutanoyl-CoA) (ECOAH1R), EC 4.2.1.55
   (R)-3-hydroxybutanoyl-CoA(4-) <-> crotonoyl-CoA(4-) + H2O  (cytosol)
   Genes: HMPREF9257_RS08215 or HMPREF9257_RS07120
   MetaNetX MNXR154

16. 3-hydroxyacyl-CoA dehydratase (3-hydroxybutanoyl-CoA) (ECOAH1), EC 4.2.1.17
   (S)-3-hydroxybutanoyl-CoA(4-) <-> crotonoyl-CoA(4-) + H2O  (cytosol)
   Genes: HMPREF9257_RS07170 or HMPREF9257_RS08010 or HMPREF9257_RS07145
   MetaNetX MNXR1863

17. 2-Methylprop-2-enoyl-CoA (2-Methylbut-2-enoyl-CoA) (ECOAH9), EC 4.2.1.17
   2-methylcrotonoyl-CoA(4-) + H2O <-> (2S,3S)-3-hydroxy-2-methylbutanoyl-CoA(4-)  (cytosol)
   Genes: (HMPREF9257_RS08010 or HMPREF9257_RS07170 or HMPREF9257_RS07145) or HMPREF9257_RS07995
   MetaNetX MNXR1873

18. 3-hydroxyacyl-CoA dehydrogenase (2-Methylacetoacetyl-CoA) (HACD9), EC 1.1.1.35
   (2S,3S)-3-hydroxy-2-methylbutanoyl-CoA(4-) + NAD+ <-> 2-methylacetoacetyl-CoA(4-) + H+ + NADH  (cytosol)
   Genes: HMPREF9257_RS07995 and HMPREF9257_RS07995
   MetaNetX MNXR2909

19. 3-hydroxyacyl-CoA dehydrogenase (acetoacetyl-CoA) (HACD1), EC 1.1.1.35
   Acetoacetyl-CoA + H+ + NADH <-> (S)-3-hydroxybutanoyl-CoA(4-) + NAD+  (cytosol)
   Genes: HMPREF9257_RS07995 and HMPREF9257_RS07995
   MetaNetX MNXR2899

20. 3-hydroxyacyl-CoA dehydrogenase (3-oxohexanoyl-CoA) (HACD2), EC 1.1.1.35
   3-Oxohexanoyl-CoA + H+ + NADH <-> (S)-3-Hydroxyhexanoyl-CoA + NAD+  (cytosol)
   Genes: HMPREF9257_RS07995 and HMPREF9257_RS07995
   MetaNetX MNXR2901

21. 3-hydroxyacyl-CoA dehydrogenase (3-oxooctanoyl-CoA) (HACD3), EC 1.1.1.35
   3-Oxooctanoyl-CoA + H+ + NADH <-> (S)-3-Hydroxyoctanoyl-CoA + NAD+  (cytosol)
   Genes: HMPREF9257_RS07995 and HMPREF9257_RS07995
   MetaNetX MNXR2902

22. 3-hydroxyacyl-CoA dehydratase (3-hydroxyoctanoyl-CoA) (ECOAH3), EC 4.2.1.17
   (S)-3-Hydroxyoctanoyl-CoA <-> H2O + trans-Oct-2-enoyl-CoA  (cytosol)
   Genes: HMPREF9257_RS07170 or HMPREF9257_RS08010 or HMPREF9257_RS07145
   MetaNetX MNXR1867

23. 3-hydroxyacyl-CoA dehydrogenase (3-oxodecanoyl-CoA) (HACD4), EC 1.1.1.35
   3-Oxodecanoyl-CoA + H+ + NADH <-> (S)-3-Hydroxydecanoyl-CoA + NAD+  (cytosol)
   Genes: HMPREF9257_RS07995 and HMPREF9257_RS07995
   MetaNetX MNXR2903

24. 3-hydroxyacyl-CoA dehydratase (3-hydroxydecanoyl-CoA) (ECOAH4), EC 4.2.1.17
   (S)-3-Hydroxydecanoyl-CoA <-> trans-Dec-2-enoyl-CoA + H2O  (cytosol)
   Genes: HMPREF9257_RS08010 or HMPREF9257_RS07170 or HMPREF9257_RS07145
   MetaNetX MNXR1868

25. 3-hydroxyacyl-CoA dehydrogenase (3-oxododecanoyl-CoA) (HACD5), EC 1.1.1.35
   3-Oxododecanoyl-CoA + H+ + NADH <-> (S)-3-Hydroxydodecanoyl-CoA + NAD+  (cytosol)
   Genes: HMPREF9257_RS07995 and HMPREF9257_RS07995
   MetaNetX MNXR2904

26. 3-hydroxyacyl-CoA dehydratase (3-hydroxydodecanoyl-CoA) (ECOAH5), EC 4.2.1.17
   (S)-3-Hydroxydodecanoyl-CoA <-> trans-Dodec-2-enoyl-CoA + H2O  (cytosol)
   Genes: HMPREF9257_RS07145 or HMPREF9257_RS07170 or HMPREF9257_RS08010
   MetaNetX MNXR1869

27. 3-hydroxyacyl-CoA dehydrogenase (3-oxotetradecanoyl-CoA) (HACD6), EC 1.1.1.35
   3-Oxotetradecanoyl-CoA + H+ + NADH <-> (S)-3-Hydroxytetradecanoyl-CoA + NAD+  (cytosol)
   Genes: HMPREF9257_RS07995 and HMPREF9257_RS07995
   MetaNetX MNXR2905

28. 3-hydroxyacyl-CoA dehydratase (3-hydroxytetradecanoyl-CoA) (ECOAH6), EC 4.2.1.17
   (S)-3-Hydroxytetradecanoyl-CoA <-> H2O + trans-Tetradec-2-enoyl-CoA  (cytosol)
   Genes: HMPREF9257_RS08010 or HMPREF9257_RS07170 or HMPREF9257_RS07145
   MetaNetX MNXR1870

29. 3-hydroxyacyl-CoA dehydrogenase (3-oxohexadecanoyl-CoA) (HACD7), EC 1.1.1.35
   3-oxopalmitoyl-CoA(4-) + H+ + NADH <-> (S)-3-Hydroxyhexadecanoyl-CoA + NAD+  (cytosol)
   Genes: HMPREF9257_RS07995 and HMPREF9257_RS07995
   MetaNetX MNXR2906

30. 3-hydroxyacyl-CoA dehydratase (3-hydroxyhexadecanoyl-CoA) (ECOAH7), EC 4.2.1.17
   (S)-3-Hydroxyhexadecanoyl-CoA <-> H2O + trans-Hexadec-2-enoyl-CoA  (cytosol)
   Genes: HMPREF9257_RS07170 or HMPREF9257_RS08010 or HMPREF9257_RS07145
   MetaNetX MNXR1871

31. 3-hydroxyadipyl-CoA dehydrogenase (NADH) (HADPCOADH3), EC 1.1.1.35
   (3S)-3-Hydroxyadipyl-CoA + NAD+ -> H+ + NADH + 3-Oxoadipyl-CoA  (cytosol)
   Genes: HMPREF9257_RS07995 and HMPREF9257_RS07995
   MetaNetX MNXR60328

32. 10-methyl-3-hydroxy-dodecanoyl-ACP hydro-lyase (3HAD10M12), EC 4.2.1.59
   10-methyl-3-hydroxy-dodecanoyl-ACP -> 10-methyl-trans-dodec-2-enoyl-ACP + H2O  (cytosol)
   MetaNetX MNXR27647

33. 10mtddec2eACP[c][e]:nad[c]P+ oxidoreductase (A-specific) (EAR10M12), EC 1.3.1.10
   10-methyl-trans-dodec-2-enoyl-ACP + H+ + NADPH -> 10-methyl-dodecanoyl-ACP + NADP+  (cytosol)
   MetaNetX MNXR27648

34. 10-methyl-dodecanoyl-ACPmalonyl-[acyl-carrier-protein] C-acyltransferase (decarboxylating) (3OAS10M12), EC 2.3.1.41
   10-methyl-dodecanoyl-ACP + H+ + Malonyl-[acyl-carrier protein] -> 12-methyl-3-oxo-tetra-decanoyl-ACP + acyl carrier protein + CO2  (cytosol)
   MetaNetX MNXR47558

35. 12-methyl-3-oxo-tetra-decanoyl-ACPNADP+ oxidoreductase (3OAR12M14), EC 1.1.1.100
   12-methyl-3-oxo-tetra-decanoyl-ACP + H+ + NADPH <-> 12-methyl-3-hydroxy-tetra-decanoyl-ACP + NADP+  (cytosol)
   Genes: HMPREF9257_RS00665 or HMPREF9257_RS07050 or HMPREF9257_RS01775
   MetaNetX MNXR27650

36. 12-methyl-3-hydroxy-tetra-decanoyl-ACP hydro-lyase (3HAD12M14), EC 4.2.1.59
   12-methyl-3-hydroxy-tetra-decanoyl-ACP -> 12-methyl-trans-tetra-dec-2-enoyl-ACP + H2O  (cytosol)
   MetaNetX MNXR27651

37. 12-methyl-trans-tetra-dec-2-enoyl-ACPNAD+ oxidoreductase (A-specific) (EAR12M14x), EC 1.3.1.9
   12-methyl-trans-tetra-dec-2-enoyl-ACP + H+ + NADH -> 12-methyl-tetra-decanoyl-ACP + NAD+  (cytosol)
   MetaNetX MNXR27711

38. 12-methyl-tetra-decanoyl-ACPmalonyl-[acyl-carrier-protein] C-acyltransferase (decarboxylating) (3OAS12M14), EC 2.3.1.41
   12-methyl-tetra-decanoyl-ACP + H+ + Malonyl-[acyl-carrier protein] -> 14-methyl-3-oxo-hexa-decanoyl-ACP + acyl carrier protein + CO2  (cytosol)
   MetaNetX MNXR47559

39. 14-methyl-3-oxo-hexa-decanoyl-ACPNADP+ oxidoreductase (3OAR14M16), EC 1.1.1.100
   14-methyl-3-oxo-hexa-decanoyl-ACP + H+ + NADPH <-> 14-methyl-3-hydroxy-hexa-decanoyl-ACP + NADP+  (cytosol)
   Genes: HMPREF9257_RS00665 or HMPREF9257_RS07050 or HMPREF9257_RS01775
   MetaNetX MNXR27654

40. 14-methyl-3-hydroxy-hexa-decanoyl-ACP hydro-lyase (3HAD14M16), EC 4.2.1.59
   14-methyl-3-hydroxy-hexa-decanoyl-ACP -> 14-methyl-trans-hexa-dec-2-enoyl-ACP + H2O  (cytosol)
   MetaNetX MNXR27655

41. 14-methyl-trans-hexa-dec-2-enoyl-ACPNAD+ oxidoreductase (A-specific) (EAR14M16x), EC 1.3.1.9
   14-methyl-trans-hexa-dec-2-enoyl-ACP + H+ + NADH -> 14-methyl-hexa-decanoyl-ACP + NAD+  (cytosol)
   MetaNetX MNXR27712

42. acyl-[acyl-carrier-protein] synthetase  (n-C18:0) (AACPS6), EC 6.2.1.20
   acyl carrier protein + ATP + octadecanoate (n-C18:0) -> AMP + Octadecanoyl-ACP (n-C18:0ACP) + Diphosphate  (cytosol)
   MetaNetX MNXR81446

43. Fatty acid biosynthesis (n-C18:0), reversed (C180SNrev)
   7 acyl carrier protein + 7 CO2 + 8 H2O + 16 NADP+ + Octadecanoyl-ACP (n-C18:0ACP) -> Acetoacetyl-ACP + 23 H+ + 7 Malonyl-[acyl-carrier protein] + 16 NADPH  (cytosol)
   MetaNetX MNXR47354

44. 3-oxoacyl-[acyl-carrier-protein] reductase (n-C4:0) (3OAR40), EC 1.1.1.100
   Acetoacetyl-ACP + H+ + NADPH <-> (3R)-3-Hydroxyacyl-[acyl-carrier protein] + NADP+  (cytosol)
   Genes: HMPREF9257_RS00665 or HMPREF9257_RS07050 or HMPREF9257_RS01775
   MetaNetX MNXR74285

45. 11-methyl-dodecanoyl-ACPmalonyl-[acyl-carrier-protein] C-acyltransferase (decarboxylating) (3OAS11M12), EC 2.3.1.41
   11-methyl-dodecanoyl-ACP + H+ + Malonyl-[acyl-carrier protein] -> 13-methyl-3-oxo-tetra-decanoyl-ACP + acyl carrier protein + CO2  (cytosol)
   MetaNetX MNXR47565

46. 13-methyl-3-oxo-tetra-decanoyl-ACPNADP+ oxidoreductase (3OAR13M14), EC 1.1.1.100
   13-methyl-3-oxo-tetra-decanoyl-ACP + H+ + NADPH <-> 13-methyl-3-hydroxy-tetra-decanoyl-ACP + NADP+  (cytosol)
   Genes: HMPREF9257_RS00665 or HMPREF9257_RS07050 or HMPREF9257_RS01775
   MetaNetX MNXR27675

47. 13-methyl-3-hydroxy-tetra-decanoyl-ACP hydro-lyase (3HAD13M14), EC 4.2.1.59
   13-methyl-3-hydroxy-tetra-decanoyl-ACP -> 13-methyl-trans-tetra-dec-2-enoyl-ACP + H2O  (cytosol)
   MetaNetX MNXR27676

48. 13-methyl-trans-tetra-dec-2-enoyl-ACPNAD+ oxidoreductase (A-specific) (EAR13M14x), EC 1.3.1.9
   13-methyl-trans-tetra-dec-2-enoyl-ACP + H+ + NADH -> 13-methyl-tetra-decanoyl-ACP + NAD+  (cytosol)
   MetaNetX MNXR27717

49. 13-methyl-tetra-decanoyl-ACPmalonyl-[acyl-carrier-protein] C-acyltransferase (decarboxylating) (3OAS13M14), EC 2.3.1.41
   13-methyl-tetra-decanoyl-ACP + H+ + Malonyl-[acyl-carrier protein] -> 15-methyl-3-oxo-hexa-decanoyl-ACP + acyl carrier protein + CO2  (cytosol)
   MetaNetX MNXR47566

50. 15-methyl-3-oxo-hexa-decanoyl-ACPNADP+ oxidoreductase (3OAR15M16), EC 1.1.1.100
   15-methyl-3-oxo-hexa-decanoyl-ACP + H+ + NADPH <-> 15-methyl-3-hydroxy-hexa-decanoyl-ACP + NADP+  (cytosol)
   Genes: HMPREF9257_RS01775 or HMPREF9257_RS00665 or HMPREF9257_RS07050
   MetaNetX MNXR27679

51. 15-methyl-3-hydroxy-hexa-decanoyl-ACP hydro-lyase (3HAD15M16), EC 4.2.1.59
   15-methyl-3-hydroxy-hexa-decanoyl-ACP -> 15-methyl-trans-hexa-dec-2-enoyl-ACP + H2O  (cytosol)
   MetaNetX MNXR27680

52. 15mtpalm2eACP[c][e]:nad[c]P+ oxidoreductase (A-specific) (EAR15M16), EC 1.3.1.10
   15-methyl-trans-hexa-dec-2-enoyl-ACP + H+ + NADPH -> 15-methyl-hexa-decanoyl-ACP + NADP+  (cytosol)
   MetaNetX MNXR27681

53. 3-methylbutanoyl-ACPmalonyl-[acyl-carrier-protein] C-acyltransferase (decarboxylating) (3OAS3M4), EC 2.3.1.41
   3-methylbutanoyl-ACP,isovaleryl-ACP + H+ + Malonyl-[acyl-carrier protein] -> 5-methyl-3-oxo-hexanoyl-ACP + acyl carrier protein + CO2  (cytosol)
   MetaNetX MNXR47561

54. 5-methyl-3-oxo-hexanoyl-ACPNADP+ oxidoreductase (3OAR5M6), EC 1.1.1.100
   5-methyl-3-oxo-hexanoyl-ACP + H+ + NADPH <-> 5-methyl-3-hydroxy-hexanoyl-ACP + NADP+  (cytosol)
   Genes: HMPREF9257_RS00665 or HMPREF9257_RS07050 or HMPREF9257_RS01775
   MetaNetX MNXR27659

55. 5-methyl-3-hydroxy-hexanoyl-ACP hydro-lyase (3HAD5M6), EC 4.2.1.59
   5-methyl-3-hydroxy-hexanoyl-ACP -> 5-methyl-trans-hex-2-enoyl-ACP + H2O  (cytosol)
   MetaNetX MNXR27660

56. 5mthex2eACP[c][e]:nad[c]P+ oxidoreductase (A-specific) (EAR5M6), EC 1.3.1.10
   5-methyl-trans-hex-2-enoyl-ACP + H+ + NADPH -> 5-methyl-hexanoyl-ACP + NADP+  (cytosol)
   MetaNetX MNXR27661

57. 5-methyl-hexanoyl-ACPmalonyl-[acyl-carrier-protein] C-acyltransferase (decarboxylating) (3OAS5M6), EC 2.3.1.41
   5-methyl-hexanoyl-ACP + H+ + Malonyl-[acyl-carrier protein] -> 7-methyl-3-oxo-octanoyl-ACP + acyl carrier protein + CO2  (cytosol)
   MetaNetX MNXR47562

58. 7-methyl-3-oxo-octanoyl-ACPNADP+ oxidoreductase (3OAR7M8), EC 1.1.1.100
   7-methyl-3-oxo-octanoyl-ACP + H+ + NADPH <-> 7-methyl-3-hydroxy-octanoyl-ACP + NADP+  (cytosol)
   Genes: HMPREF9257_RS01775 or HMPREF9257_RS00665 or HMPREF9257_RS07050
   MetaNetX MNXR27663

59. 7-methyl-3-hydroxy-octanoyl-ACP hydro-lyase (3HAD7M8), EC 4.2.1.59
   7-methyl-3-hydroxy-octanoyl-ACP -> 7-methyl-trans-oct-2-enoyl-ACP + H2O  (cytosol)
   MetaNetX MNXR27664

60. 7mtoct2eACP[c][e]:nad[c]P+ oxidoreductase (A-specific) (EAR7M8), EC 1.3.1.10
   7-methyl-trans-oct-2-enoyl-ACP + H+ + NADPH -> 7-methyl-octanoyl-ACP + NADP+  (cytosol)
   MetaNetX MNXR27665

61. 7-methyl-octanoyl-ACPmalonyl-[acyl-carrier-protein] C-acyltransferase (decarboxylating) (3OAS7M8), EC 2.3.1.41
   7-methyl-octanoyl-ACP + H+ + Malonyl-[acyl-carrier protein] -> 9-methyl-3-oxo-decanoyl-ACP + acyl carrier protein + CO2  (cytosol)
   MetaNetX MNXR47563

62. 9-methyl-3-oxo-decanoyl-ACPNADP+ oxidoreductase (3OAR9M10), EC 1.1.1.100
   9-methyl-3-oxo-decanoyl-ACP + H+ + NADPH <-> 9-methyl-3-hydroxy-decanoyl-ACP + NADP+  (cytosol)
   Genes: HMPREF9257_RS01775 or HMPREF9257_RS00665 or HMPREF9257_RS07050
   MetaNetX MNXR27667

63. 9-methyl-3-hydroxy-decanoyl-ACP hydro-lyase (3HAD9M10), EC 4.2.1.59
   9-methyl-3-hydroxy-decanoyl-ACP -> 9-methyl-trans-dec-2-enoyl-ACP + H2O  (cytosol)
   MetaNetX MNXR27668

64. 9-methyl-trans-dec-2-enoyl-ACPNAD+ oxidoreductase (A-specific) (EAR9M10x), EC 1.3.1.9
   9-methyl-trans-dec-2-enoyl-ACP + H+ + NADH -> 9-methyl-decanoyl-ACP + NAD+  (cytosol)
   MetaNetX MNXR27715

65. 9-methyl-decanoyl-ACPmalonyl-[acyl-carrier-protein] C-acyltransferase (decarboxylating) (3OAS9M10), EC 2.3.1.41
   9-methyl-decanoyl-ACP + H+ + Malonyl-[acyl-carrier protein] -> 11-methyl-3-oxo-dodecanoyl-ACP + acyl carrier protein + CO2  (cytosol)
   MetaNetX MNXR47564

66. 11-methyl-3-oxo-dodecanoyl-ACPNADP+ oxidoreductase (3OAR11M12), EC 1.1.1.100
   11-methyl-3-oxo-dodecanoyl-ACP + H+ + NADPH <-> 11-methyl-3-hydroxy-dodecanoyl-ACP + NADP+  (cytosol)
   Genes: HMPREF9257_RS00665 or HMPREF9257_RS07050 or HMPREF9257_RS01775
   MetaNetX MNXR27671

67. 11-methyl-3-hydroxy-dodecanoyl-ACP hydro-lyase (3HAD11M12), EC 4.2.1.59
   11-methyl-3-hydroxy-dodecanoyl-ACP -> 11-methyl-trans-dodec-2-enoyl-ACP + H2O  (cytosol)
   MetaNetX MNXR27672

68. 11-methyl-trans-dodec-2-enoyl-ACPNAD+ oxidoreductase (A-specific) (EAR11M12x), EC 1.3.1.9
   11-methyl-trans-dodec-2-enoyl-ACP + H+ + NADH -> 11-methyl-dodecanoyl-ACP + NAD+  (cytosol)
   MetaNetX MNXR27716

69. 4-methyl-3-oxo-hexanoyl-ACPmalonyl-[acyl-carrier-protein] C-acyltransferase (decarboxylating) (3OAS4M3O6), EC 2.3.1.41
   2-methylbutanoyl-ACP,2-methylbutyryl-ACP + H+ + Malonyl-[acyl-carrier protein] -> 4-methyl-3-oxo-hexanoyl-ACP + acyl carrier protein + CO2  (cytosol)
   MetaNetX MNXR47554

70. 4-methyl-3-oxo-hexanoyl-ACPNADP+ oxidoreductase (3OAR4M6), EC 1.1.1.100
   4-methyl-3-oxo-hexanoyl-ACP + H+ + NADPH <-> 4-methyl-3-hydroxy-hexanoyl-ACP + NADP+  (cytosol)
   Genes: HMPREF9257_RS01775 or HMPREF9257_RS07050 or HMPREF9257_RS00665
   MetaNetX MNXR27634

71. 4-methyl-3-hydroxy-hexanoyl-ACP hydro-lyase (3HAD4M6), EC 4.2.1.59
   4-methyl-3-hydroxy-hexanoyl-ACP -> 4-methyl-trans-hex-2-enoyl-ACP + H2O  (cytosol)
   MetaNetX MNXR27635

72. 4mthex2eACP[c][e]:nad[c]P+ oxidoreductase (A-specific) (EAR4M6), EC 1.3.1.10
   4-methyl-trans-hex-2-enoyl-ACP + H+ + NADPH -> 4-methyl-hexanoyl-ACP + NADP+  (cytosol)
   MetaNetX MNXR27636

73. 4-methyl-hexanoyl-ACPmalonyl-[acyl-carrier-protein] C-acyltransferase (decarboxylating) (3OAS4M6), EC 2.3.1.41
   4-methyl-hexanoyl-ACP + H+ + Malonyl-[acyl-carrier protein] -> 6-methyl-3-oxo-octanoyl-ACP + acyl carrier protein + CO2  (cytosol)
   MetaNetX MNXR47555

74. 6-methyl-3-oxo-octanoyl-ACPNADP+ oxidoreductase (3OAR6M8), EC 1.1.1.100
   6-methyl-3-oxo-octanoyl-ACP + H+ + NADPH <-> 6-methyl-3-hydroxy-octanoyl-ACP + NADP+  (cytosol)
   Genes: HMPREF9257_RS07050 or HMPREF9257_RS00665 or HMPREF9257_RS01775
   MetaNetX MNXR27638

75. 6-methyl-3-hydroxy-octanoyl-ACP hydro-lyase (3HAD6M8), EC 4.2.1.59
   6-methyl-3-hydroxy-octanoyl-ACP -> 6-methyl-trans-oct-2-enoyl-ACP + H2O  (cytosol)
   MetaNetX MNXR27639

76. 6-methyl-trans-oct-2-enoyl-ACPNAD+ oxidoreductase (A-specific) (EAR6M8x), EC 1.3.1.9
   6-methyl-trans-oct-2-enoyl-ACP + H+ + NADH -> 6-methyl-octanoyl-ACP + NAD+  (cytosol)
   MetaNetX MNXR27708

77. 6-methyl-octanoyl-ACPmalonyl-[acyl-carrier-protein] C-acyltransferase (decarboxylating) (3OAS6M8), EC 2.3.1.41
   6-methyl-octanoyl-ACP + H+ + Malonyl-[acyl-carrier protein] -> 8-methyl-3-oxo-decanoyl-ACP + acyl carrier protein + CO2  (cytosol)
   MetaNetX MNXR47556

78. 8-methyl-3-oxo-decanoyl-ACPNADP+ oxidoreductase (3OAR8M10), EC 1.1.1.100
   8-methyl-3-oxo-decanoyl-ACP + H+ + NADPH <-> 8-methyl-3-hydroxy-decanoyl-ACP + NADP+  (cytosol)
   Genes: HMPREF9257_RS01775 or HMPREF9257_RS00665 or HMPREF9257_RS07050
   MetaNetX MNXR27642

79. 8-methyl-3-hydroxy-decanoyl-ACP hydro-lyase (3HAD8M10), EC 4.2.1.59
   8-methyl-3-hydroxy-decanoyl-ACP -> 8-methyl-trans-dec-2-enoyl-ACP + H2O  (cytosol)
   MetaNetX MNXR27643

80. 8-methyl-trans-dec-2-enoyl-ACPNAD+ oxidoreductase (A-specific) (EAR8M10x), EC 1.3.1.9
   8-methyl-trans-dec-2-enoyl-ACP + H+ + NADH -> 8-methyl-decanoyl-ACP + NAD+  (cytosol)
   MetaNetX MNXR27709

81. 8-methyl-decanoyl-ACPmalonyl-[acyl-carrier-protein] C-acyltransferase (decarboxylating) (3OAS8M10), EC 2.3.1.41
   8-methyl-decanoyl-ACP + H+ + Malonyl-[acyl-carrier protein] -> 10-methyl-3-oxo-dodecanoyl-ACP + acyl carrier protein + CO2  (cytosol)
   MetaNetX MNXR47557

82. 10-methyl-3-oxo-dodecanoyl-ACPNADP+ oxidoreductase (3OAR10M12), EC 1.1.1.100
   10-methyl-3-oxo-dodecanoyl-ACP + H+ + NADPH <-> 10-methyl-3-hydroxy-dodecanoyl-ACP + NADP+  (cytosol)
   Genes: HMPREF9257_RS07050 or HMPREF9257_RS00665 or HMPREF9257_RS01775
   MetaNetX MNXR27646